Gluconeogenesis in Roseimicrobium ORNL1

Genome GCF_011044495.1 (Verrucomicrobiota); 4 of 6 orthologous groups present.

- PpsA, Phosphoenolpyruvate synthase/pyruvate phosphate dikinase (COG0574; EC 2.7.9.1;EC 2.7.9.2): G5S37_RS20560 (WP_165206316.1, 984 aa)
  pyruvate + phosphate + ATP = phosphoenolpyruvate + AMP + diphosphate + H(+); pyruvate + ATP + H2O = phosphoenolpyruvate + AMP + phosphate + 2 H(+)
- PckA, Phosphoenolpyruvate carboxykinase, ATP-dependent (COG1866; EC 4.1.1.49): G5S37_RS12590 (WP_165204407.1, 533 aa)
  oxaloacetate + ATP = phosphoenolpyruvate + ADP + CO2
- PckG, Phosphoenolpyruvate carboxykinase, GTP-dependent (COG1274; EC 4.1.1.32): G5S37_RS02750 (WP_165200571.1, 591 aa)
  oxaloacetate + GTP = phosphoenolpyruvate + GDP + CO2
- SuhB, Archaeal fructose-1,6-bisphosphatase (COG0483; EC 3.1.3.11): G5S37_RS07525 (WP_165202334.1, 250 aa)
  beta-D-fructose 1,6-bisphosphate + H2O = beta-D-fructose 6-phosphate + phosphate
Not found in this genome: Fbp (COG0158), FbpC (COG3855)
